# interleukin-27 signaling pathway

Organism: Sus scrofa
Source: Rat Genome Database Pathway Ontology annotations
Evidence codes: ISO sequence orthology

Interleukin-27, an interleukin-12 family member, it induces various T cell populations to differentiate and stimulates them to produce interleukin-10.

Genes annotated directly: ISO from PID (26):
- EBI3 (Epstein-Barr virus induced 3)
- TYK2 (tyrosine kinase 2)
- IFNG (interferon gamma)
- STAT5A (signal transducer and activator of transcription 5A)
- JAK1 (Janus kinase 1)
- STAT4 (signal transducer and activator of transcription 4)
- STAT2 (signal transducer and activator of transcription 2)
- IL2 (interleukin 2)
- TBX21 (T-box transcription factor 21)
- IL12B (interleukin 12B)
- IL12A (interleukin 12A)
- IL18 (interleukin 18)
- JAK2 (Janus kinase 2)
- STAT1 (signal transducer and activator of transcription 1)
- LOC110258125 (interleukin-1 beta-like)
- IL27 (interleukin 27)
- IL12RB2 (interleukin 12 receptor subunit beta 2)
- STAT3 (signal transducer and activator of transcription 3)
- IL27RA (interleukin 27 receptor subunit alpha)
- TGFB1 (transforming growth factor beta 1)
- GATA3 (GATA binding protein 3)
- TNF (tumor necrosis factor)
- IL6ST (interleukin 6 cytokine family signal transducer)
- IL12RB1 (interleukin 12 receptor subunit beta 1)
- IL17A (interleukin 17A)
- IL6 (interleukin 6)

Identifier: PW:0000916
Synonyms: Il-27 signaling pathway
Parent terms: is a interleukin-12 family mediated signaling pathway
